A KEGG organism pathway
Organism: Thermomonas carbonis (Prokaryotes > Bacteria > other Gammaproteobacteria > Thermomonas)
Projected from a reference pathway through KEGG orthologs, so not all of it need apply to this organism.

Reaction sequence 1 (genes listed for only part of it)
(1) L-Valine <=> 3-Methyl-2-oxobutanoic acid. L-Valine + 2-Oxoglutarate <=> 3-Methyl-2-oxobutanoic acid + L-Glutamate (R01214, EC 2.6.1.42). Catalysed by branched-chain amino acid aminotransferase: H9L16_01150, H9L16_01990, H9L16_02615.
(2) 3-Methyl-2-oxobutanoic acid => 2-Dehydropantoate. 5,10-Methylenetetrahydrofolate + 3-Methyl-2-oxobutanoic acid + H2O <=> Tetrahydrofolate + 2-Dehydropantoate (R01226, EC 2.1.2.11). Catalysed by 3-methyl-2-oxobutanoate hydroxymethyltransferase: panB (H9L16_15330).
(3) 2-Dehydropantoate <=> (R)-Pantoate. Reaction R02472. No gene is listed for this step.
(4) New starting compound: L-Aspartate => beta-Alanine. L-Aspartate <=> beta-Alanine + CO2 (R00489, EC 4.1.1.11). Catalysed by aspartate 1-decarboxylase: H9L16_15320.
(5) (R)-Pantoate + beta-Alanine => Pantothenate. ATP + (R)-Pantoate + beta-Alanine <=> AMP + Diphosphate + Pantothenate (R02473, EC 6.3.2.1). Catalysed by pantoate--beta-alanine ligase: H9L16_15325.

Further reactions
  Pantothenate => D-4'-Phosphopantothenate. ATP + Pantothenate <=> ADP + D-4'-Phosphopantothenate (R03018, EC 2.7.1.33). Catalysed by type III pantothenate kinase: H9L16_07195.
  Dephospho-CoA => CoA. ATP + Dephospho-CoA <=> ADP + CoA (R00130, EC 2.7.1.24). Catalysed by dephospho-CoA kinase: H9L16_08045.
  Pantetheine 4'-phosphate <=> Dephospho-CoA. Dephospho-CoA + H2O <=> Pantetheine 4'-phosphate + AMP (R03036, EC 3.6.1.9). Catalysed by nucleoside triphosphate diphosphatase: mazG (H9L16_08675).
  CoA + Apo-[acyl-carrier protein] => Acyl-carrier protein + Adenosine 3',5'-bisphosphate. CoA + Apo-[acyl-carrier protein] <=> Adenosine 3',5'-bisphosphate + Acyl-carrier protein (R01625, EC 2.7.8.-). Catalysed by 4'-phosphopantetheinyl transferase: H9L16_13250.
  Acyl-carrier protein => Pantetheine 4'-phosphate + Apo-[acyl-carrier protein]. Acyl-carrier protein + H2O <=> Pantetheine 4'-phosphate + Apo-[acyl-carrier protein] (R01623, EC 3.1.4.14). Catalysed by acyl carrier protein phosphodiesterase: H9L16_03420.
  Pyruvate => (S)-2-Acetolactate. (S)-2-Acetolactate + CO2 <=> 2 Pyruvate (R00226, EC 2.2.1.6). Catalysed by acetolactate synthase I/II/III large subunit: H9L16_02605; acetolactate synthase II small subunit: H9L16_02610.
  (S)-2-Acetolactate => (R)-2,3-Dihydroxy-3-methylbutanoate. (R)-2,3-Dihydroxy-3-methylbutanoate + NADP+ <=> (S)-2-Acetolactate + NADPH + H+ (R04439, EC 1.1.1.86). Catalysed by ketol-acid reductoisomerase: ilvC (H9L16_02600).
  (R)-2,3-Dihydroxy-3-methylbutanoate => 3-Methyl-2-oxobutanoic acid. (R)-2,3-Dihydroxy-3-methylbutanoate <=> 3-Methyl-2-oxobutanoic acid + H2O (R04441, EC 4.2.1.9). Catalysed by dihydroxy-acid dehydratase: ilvD (H9L16_02595).
  Pantetheine => Pantetheine 4'-phosphate. ATP + Pantetheine <=> ADP + Pantetheine 4'-phosphate (R02971, EC 2.7.1.33). Catalysed by type III pantothenate kinase: H9L16_07195.
  N-((R)-Pantothenoyl)-L-cysteine => (R)-4'-Phosphopantothenoyl-L-cysteine. ATP + N-((R)-Pantothenoyl)-L-cysteine <=> ADP + (R)-4'-Phosphopantothenoyl-L-cysteine (R04391, EC 2.7.1.33). Catalysed by type III pantothenate kinase: H9L16_07195.

The pathway described above: Pantothenate and CoA biosynthesis - Thermomonas carbonis
KEGG pathway tcn00770
Class: Metabolism > Metabolism of cofactors and vitamins

Modules complete in this genome
  Valine/isoleucine biosynthesis, pyruvate => valine / 2-oxobutanoate => isoleucine (M00019)
